# Lysine biosynthesis - Bartonella schoenbuchensis
KEGG pathway bsch00300
Organism: Bartonella schoenbuchensis (Prokaryotes > Bacteria > Alphaproteobacteria > Bartonella)
Genes are placed on KEGG's reference pathway by orthology. The organism may not use every step.
Only part of this genome's gene assignments is listed here.
Class: Metabolism > Amino acid metabolism

Lysine biosynthesis, succinyl-DAP pathway, aspartate => lysine (module M00016, complete in this genome):
(1) L-Aspartate => 4-Phospho-L-aspartate. Reaction R00480.
(2) 4-Phospho-L-aspartate => L-Aspartate 4-semialdehyde. L-Aspartate 4-semialdehyde + Orthophosphate + NADP+ <=> 4-Phospho-L-aspartate + NADPH + H+ (R02291, EC 1.2.1.11). Catalysed by aspartate-semialdehyde dehydrogenase: AAJP84_07140.
(3) L-Aspartate 4-semialdehyde => (2S,4S)-4-Hydroxy-2,3,4,5-tetrahydrodipicolinate. L-Aspartate 4-semialdehyde + Pyruvate <=> (2S,4S)-4-Hydroxy-2,3,4,5-tetrahydrodipicolinate + H2O (R10147, EC 4.3.3.7). Catalysed by 4-hydroxy-tetrahydrodipicolinate synthase: dapA (AAJP84_03320).
(4) (2S,4S)-4-Hydroxy-2,3,4,5-tetrahydrodipicolinate => 2,3,4,5-Tetrahydrodipicolinate. 2,3,4,5-Tetrahydrodipicolinate + NAD+ + H2O <=> (2S,4S)-4-Hydroxy-2,3,4,5-tetrahydrodipicolinate + NADH + H+ (R04198, EC 1.17.1.8). Catalysed by 4-hydroxy-tetrahydrodipicolinate reductase: dapB (AAJP84_00085). Alternatively: 2,3,4,5-Tetrahydrodipicolinate + NADP+ + H2O <=> (2S,4S)-4-Hydroxy-2,3,4,5-tetrahydrodipicolinate + NADPH + H+ (R04199, EC 1.17.1.8). Catalysed by 4-hydroxy-tetrahydrodipicolinate reductase: dapB.
(5) 2,3,4,5-Tetrahydrodipicolinate => N-Succinyl-2-L-amino-6-oxoheptanedioate. Succinyl-CoA + 2,3,4,5-Tetrahydrodipicolinate + H2O <=> CoA + N-Succinyl-2-L-amino-6-oxoheptanedioate (R04365, EC 2.3.1.117). Catalysed by 2,3,4,5-tetrahydropyridine-2,6-dicarboxylate N-succinyltransferase: dapD (AAJP84_04955).
(6) N-Succinyl-2-L-amino-6-oxoheptanedioate <=> N-Succinyl-LL-2,6-diaminoheptanedioate. N-Succinyl-LL-2,6-diaminoheptanedioate + 2-Oxoglutarate <=> N-Succinyl-2-L-amino-6-oxoheptanedioate + L-Glutamate (R04475, EC 2.6.1.17). Catalysed by acetylornithine/N-succinyldiaminopimelate aminotransferase: AAJP84_04785.
(7) N-Succinyl-LL-2,6-diaminoheptanedioate => LL-2,6-Diaminoheptanedioate. N-Succinyl-LL-2,6-diaminoheptanedioate + H2O <=> Succinate + LL-2,6-Diaminoheptanedioate (R02734, EC 3.5.1.18). Catalysed by succinyl-diaminopimelate desuccinylase: dapE (AAJP84_05025).
(8) LL-2,6-Diaminoheptanedioate <=> meso-2,6-Diaminoheptanedioate (R02735, EC 5.1.1.7). Catalysed by diaminopimelate epimerase: dapF (AAJP84_05295).
(9) meso-2,6-Diaminoheptanedioate => L-Lysine. meso-2,6-Diaminoheptanedioate <=> L-Lysine + CO2 (R00451, EC 4.1.1.20). Catalysed by diaminopimelate decarboxylase: lysA (AAJP84_05450).

Modules complete in this genome:
- Lysine biosynthesis, succinyl-DAP pathway, aspartate => lysine (M00016)
